Nucleotide excision repair - Vagococcus intermedius
KEGG pathway vie03420
Organism: Vagococcus intermedius (Prokaryotes > Bacteria > Bacilli > Vagococcus)
Derived from the reference map by orthology, which does not show that the pathway is active here.
Class: Genetic Information Processing > Replication and repair

## Genes
- mfd (OL234_10095): transcription-repair coupling factor [K03723; EC 5.6.2.4]
- uvrA (OL234_03935): excinuclease ABC subunit UvrA [K03701]
- uvrB (OL234_03930): excinuclease ABC subunit UvrB [K03702]
- uvrC (OL234_00590): excinuclease ABC subunit UvrC [K03703]
- OL234_01235: AAA family ATPase [K03657; EC 5.6.2.4]
- pcrA (OL234_08540): DNA helicase PcrA [K03657; EC 5.6.2.4]
- polA (OL234_06840): DNA polymerase I [K02335; EC 2.7.7.7]
- ligA (OL234_08535): NAD-dependent DNA ligase LigA [K01972; EC 6.5.1.2]
